Prephenate biosynthesis in Stenotrophomonas koreensis

Class: Metabolic intermediate biosynthesis. Proteins placed by automatic annotation (unreviewed entries).

Sub-pathway: prephenate from chorismate
Step 1 of 1: chorismate mutase (EC 5.4.99.5); prephenate dehydratase (EC 4.2.1.51). Genes: ABB25_09150 (A0A0R0BWM5)
  chorismate = prephenate [RHEA:13897]
  prephenate + H(+) = 3-phenylpyruvate + CO2 + H2O [RHEA:21648]
